Folate biosynthesis in Marinobacter mobilis CGMCC 1 7059
Subsystem of EMBL GEMs Marinobacter mobilis CGMCC 1 7059, a genome-scale metabolic model of Marinobacter mobilis CGMCC 1 7059. It holds 3 reactions and 3 genes.
The model file names no subsystems; reactions are grouped by the subsystem or pathway that their identifiers have in BiGG, VMH, KEGG or MetaCyc, so a group may be only a fragment of its pathway.

- Dihydroneopterin => Glycolaldehyde + 2 Amino 4 hydroxy 6 hydroxymethyl 7 8 dihydropteridine in the cytosol. Dihydroneopterin aldolase, encoded by WP_091812616.1.
- 4-Aminobenzoate + 2 Amino 4 hydroxy 6 hydroxymethyl 7 8 dihydropteridine => Dihydropteroate + H2O in the cytosol. Dihydropteroate synthase, encoded by WP_091811140.1.
- Chorismate + Ammonium => 4-amino-4-deoxychorismate + H2O in the cytosol. PABB (EC 2.6.1.85), encoded by WP_091812112.1.